Pyridoxal phosphate biosynthesis in Aerococcus Group 1 ACS-120-V-Col10a

Genome GCF_000193205.1 (Bacilli); 4 of 8 orthologous groups present.

- PdxB, 4-phosphoerythronate dehydrogenase (COG1052; EC 1.1.1.290): HMPREF9243_RS01090 (WP_013669696.1, 335 aa), HMPREF9243_RS02740 (WP_013669562.1, 331 aa), HMPREF9243_RS08670 (WP_013668993.1, 331 aa)
  4-phospho-D-erythronate + NAD(+) = (R)-3-hydroxy-2-oxo-4-phosphooxybutanoate + NADH + H(+)
- pdxK, Pyridoxal/pyridoxine/pyridoxamine kinase (COG2240; EC 2.7.1.35): HMPREF9243_RS03175 (WP_013668865.1, 287 aa)
  pyridoxal + ATP = pyridoxal 5'-phosphate + ADP + H(+)
- SNZ1, Pyridoxal 5'-phosphate synthase subunit PdxS (COG0214; EC 4.3.3.6): HMPREF9243_RS03585 (WP_013668719.1, 291 aa)
  aldehydo-D-ribose 5-phosphate + D-glyceraldehyde 3-phosphate + L-glutamine = pyridoxal 5'-phosphate + L-glutamate + phosphate + 3 H2O + H(+)
- SNZ2, Pyridoxal 5'-phosphate synthase subunit PdxT (glutamine amidotransferase) (COG0311; EC 4.3.3.6): HMPREF9243_RS03590 (WP_013668587.1, 194 aa)
  aldehydo-D-ribose 5-phosphate + D-glyceraldehyde 3-phosphate + L-glutamine = pyridoxal 5'-phosphate + L-glutamate + phosphate + 3 H2O + H(+)
Not found in this genome: dxs (COG1154), pdxA (COG1995), pdxJ (COG0854), pdxH (COG0259)
